A KEGG organism pathway
Organism: Pseudoalteromonas tetraodonis (Prokaryotes > Bacteria > other Gammaproteobacteria > Pseudoalteromonas)
Derived from the reference map by orthology, which does not show that the pathway is active here.

Reaction sequence 1:
(1) L-Tyrosine <=> 3-(4-Hydroxyphenyl)pyruvate. L-Tyrosine + 2-Oxoglutarate <=> 3-(4-Hydroxyphenyl)pyruvate + L-Glutamate (R00734, EC 2.6.1.1, 2.6.1.9). Catalysed by aspartate aminotransferase: aspC (PTET_a1163); histidinol-phosphate aminotransferase: hisC (PTET_b0702).
(2) 3-(4-Hydroxyphenyl)pyruvate => Homogentisate. 3-(4-Hydroxyphenyl)pyruvate + Oxygen <=> Homogentisate + CO2 (R02521, EC 1.13.11.27). Catalysed by 4-hydroxyphenylpyruvate dioxygenase: hppD (PTET_a1099).
(3) Homogentisate => 4-Maleylacetoacetate. Homogentisate + Oxygen <=> 4-Maleylacetoacetate (R02519, EC 1.13.11.5). Catalysed by homogentisate 1,2-dioxygenase: hmgA (PTET_b0508).
(4) 4-Maleylacetoacetate <=> 4-Fumarylacetoacetate (R03181, EC 5.2.1.2). Catalysed by maleylacetoacetate isomerase: nagL (PTET_b0507).
(5) 4-Fumarylacetoacetate => Acetoacetate + Fumarate. Acetoacetate + Fumarate <=> 4-Fumarylacetoacetate + H2O (R01364, EC 3.7.1.2). Catalysed by fumarylacetoacetase: fahA (PTET_a1098).

Further reactions:
  5-Carboxymethyl-2-hydroxymuconate <=> 5-Carboxy-2-oxohept-3-enedioate (R04379, EC 5.3.3.10). Catalysed by 5-carboxymethyl-2-hydroxymuconate isomerase: hpaF (PTET_a3158), hpaF (PTET_b0400).
  Tyramine => 4-Hydroxyphenylacetaldehyde. Tyramine + H2O + Oxygen <=> 4-Hydroxyphenylacetaldehyde + Ammonia + Hydrogen peroxide (R02382, EC 1.4.3.4). Catalysed by monoamine oxidase: PTET_a1979.
  Succinate semialdehyde => Succinate. Succinate semialdehyde + NAD+ + H2O <=> Succinate + NADH + H+ (R00713, EC 1.2.1.16). Catalysed by succinate-semialdehyde dehydrogenase / glutarate-semialdehyde dehydrogenase: gabD (PTET_a0477), gabD (PTET_a0720).
  Succinate semialdehyde => Succinate. Succinate semialdehyde + NADP+ + H2O <=> Succinate + NADPH + H+ (R00714, EC 1.2.1.16, 1.2.1.79). Catalysed by succinate-semialdehyde dehydrogenase / glutarate-semialdehyde dehydrogenase: gabD.
  Dopamine => 3,4-Dihydroxyphenylacetaldehyde. Dopamine + H2O + Oxygen <=> 3,4-Dihydroxyphenylacetaldehyde + Ammonia + Hydrogen peroxide (R04300, EC 1.4.3.4). Catalysed by monoamine oxidase: PTET_a1979.
  3-Methoxytyramine => 3-Methoxy-4-hydroxyphenylacetaldehyde. 3-Methoxytyramine + H2O + Oxygen <=> 3-Methoxy-4-hydroxyphenylacetaldehyde + Hydrogen peroxide + Ammonia (R04890, EC 1.4.3.4). Catalysed by monoamine oxidase: PTET_a1979.
  L-Noradrenaline => 3,4-Dihydroxymandelaldehyde. L-Noradrenaline + H2O + Oxygen <=> 3,4-Dihydroxymandelaldehyde + Ammonia + Hydrogen peroxide (R02532, EC 1.4.3.4). Catalysed by monoamine oxidase: PTET_a1979.
  L-Normetanephrine => 3-Methoxy-4-hydroxyphenylglycolaldehyde. L-Normetanephrine + H2O + Oxygen <=> 3-Methoxy-4-hydroxyphenylglycolaldehyde + Ammonia + Hydrogen peroxide (R04893, EC 1.4.3.4). Catalysed by monoamine oxidase: PTET_a1979.
  L-Adrenaline => 3,4-Dihydroxymandelaldehyde. L-Adrenaline + H2O + Oxygen <=> 3,4-Dihydroxymandelaldehyde + Methylamine + Hydrogen peroxide (R02919, EC 1.4.3.4). Catalysed by monoamine oxidase: PTET_a1979.
  L-Metanephrine => 3-Methoxy-4-hydroxyphenylglycolaldehyde. L-Metanephrine + H2O + Oxygen <=> 3-Methoxy-4-hydroxyphenylglycolaldehyde + Hydrogen peroxide + Methylamine (R04894, EC 1.4.3.4). Catalysed by monoamine oxidase: PTET_a1979.
  3,4-Dihydroxyphenylethyleneglycol <=> 3,4-Dihydroxymandelaldehyde. 3,4-Dihydroxyphenylethyleneglycol + NAD+ <=> 3,4-Dihydroxymandelaldehyde + NADH + H+ (R04880, EC 1.1.1.1). Catalysed by S-(hydroxymethyl)glutathione dehydrogenase / alcohol dehydrogenase: frmA (PTET_a1648); alcohol dehydrogenase, propanol-preferring: adhP (PTET_b0726).

The pathway described above: Tyrosine metabolism - Pseudoalteromonas tetraodonis
KEGG pathway ptd00350
Class: Metabolism > Amino acid metabolism
